A6J0X7
Organism: Rattus norvegicus (translated from human by orthology)
Evidence: text mining, prediction, high-throughput screens or automatic expansion of pathway diagrams; not curated as such by hand
Identifier: A6J0X7

Text-mined or predicted regulation:
1. Transcription factors without a cited paper, each regulates transcription of A6J0X7: A0A8I5ZMQ8, Fos, Foxa1, Hnf4a, Tfap2c [PAZAR, DoRothEA confidence D]; Egr1 [HOCOMOCO, PAZAR, DoRothEA confidence C]; Smad4 [ReMap, DoRothEA confidence D]